Path2Models BMID000000141994: Nitrotoluene degradation
Organism: Oceanimonas sp. (strain GK1)
3 reactions and 1 gene.
The model assigns no subsystems; reactions are grouped by the KEGG pathway of their KEGG reaction, so a group may be only a fragment of its pathway. Arrows are two-way because the pipeline did not curate directions.

1. R08042 (MNXR17785_i), EC 1.-.-.-
   H2O + 2-hydroxylamino-4,6-dinitrotoluene + 2 NAD(+) <=> 2 H(+) + 2 NADH(2-) + 2,4,6-trinitrotoluene  (intracellular)
   Genes: GU3_10870
   KEGG R08042

2. R08017 (MNXR17762_i), EC 1.-.-.-
   2 H(+) + 2 NADH(2-) + 2,4,6-trinitrotoluene <=> 4-hydroxylamino-2,6-dinitrotoluene + H2O + 2 NAD(+)  (intracellular)
   Genes: GU3_10870
   KEGG R08017

3. R08014 (MNXR8970_i), EC 1.-.-.-, 1.7.1.-
   2 H(+) + 2,4,6-trinitrotoluene + 2 NADPH <=> 4-hydroxylamino-2,6-dinitrotoluene + H2O + 2 NADP(+)  (intracellular)
   Genes: GU3_10870
   KEGG R08014